Glycolysis in Paenibacillus kribbensis

Class: Carbohydrate degradation. Proteins placed by automatic annotation (unreviewed entries).

Sub-pathway: D-glyceraldehyde 3-phosphate and glycerone phosphate from D-glucose
Step 2 of 4: glucose-6-phosphate isomerase (EC 5.3.1.9). Genes: pgi (B4V02_18505, A0A222WPQ1)
  alpha-D-glucose 6-phosphate = beta-D-fructose 6-phosphate [RHEA:11816]
Step 3 of 4: 6-phosphofructokinase (EC 2.7.1.11). Genes: pfkA (B4V02_16355, A0A222WQ54)
  beta-D-fructose 6-phosphate + ATP = beta-D-fructose 1,6-bisphosphate + ADP + H(+) [RHEA:16109]

Sub-pathway: D-glyceraldehyde 3-phosphate from glycerone phosphate
Step 1 of 1: triose-phosphate isomerase (EC 5.3.1.1). Genes: tpiA (B4V02_24295, A0A222WUY2)
  D-glyceraldehyde 3-phosphate = dihydroxyacetone phosphate [RHEA:18585]

Sub-pathway: pyruvate from D-glyceraldehyde 3-phosphate
Step 2 of 5: phosphoglycerate kinase (EC 2.7.2.3). Genes: pgk (B4V02_24300, A0A222WUP2)
  (2R)-3-phosphoglycerate + ATP = (2R)-3-phospho-glyceroyl phosphate + ADP [RHEA:14801]
Step 3 of 5: phosphoglycerate mutase (2,3-diphosphoglycerate-dependent) (EC 5.4.2.11); phosphoglycerate mutase (2,3-diphosphoglycerate-independent) (EC 5.4.2.12). Genes: gpmA (B4V02_01010, A0A222WHL7), gpmI (B4V02_24290, A0A222WUC2)
  (2R)-2-phosphoglycerate = (2R)-3-phosphoglycerate [RHEA:15901]
Step 4 of 5: phosphopyruvate hydratase (EC 4.2.1.11). Genes: eno (B4V02_24285, A0A222WUY3)
  (2R)-2-phosphoglycerate = phosphoenolpyruvate + H2O [RHEA:10164]
Step 5 of 5: pyruvate kinase (EC 2.7.1.40). Genes: B4V02_17075 (A0A222WQN4), B4V02_23575 (A0A222WTY4)
  pyruvate + ATP = phosphoenolpyruvate + ADP + H(+) [RHEA:18157]
